RNA polymerase - Polynucleobacter asymbioticus
KEGG pathway pnu03020
Organism: Polynucleobacter asymbioticus (Prokaryotes > Bacteria > Betaproteobacteria > Polynucleobacter)
Projected from a reference pathway through KEGG orthologs, so not all of it need apply to this organism.
Class: Genetic Information Processing > Transcription

## Genes
- Pnuc_0078: DNA-directed RNA polymerase subunit alpha [K03040; EC 2.7.7.6]
- Pnuc_0046: DNA-directed RNA polymerase subunit beta [K03043; EC 2.7.7.6]
- Pnuc_0047: DNA-directed RNA polymerase subunit beta' [K03046; EC 2.7.7.6]
- Pnuc_1077: DNA-directed RNA polymerase subunit omega [K03060; EC 2.7.7.6]
